# Arginine biosynthesis - Staphylococcus hominis
KEGG pathway shom00220
Organism: Staphylococcus hominis (Prokaryotes > Bacteria > Bacilli > Staphylococcus)
Projected from a reference pathway through KEGG orthologs, so not all of it need apply to this organism.
Class: Metabolism > Amino acid metabolism

Arginine biosynthesis, ornithine => arginine (module M00844, complete in this genome)
1. Carbamoyl phosphate + L-Ornithine => L-Citrulline. Carbamoyl phosphate + L-Ornithine <=> Orthophosphate + L-Citrulline (R01398, EC 2.1.3.3). Catalysed by ornithine carbamoyltransferase: argF (EGX58_05210).
2. L-Citrulline + L-Aspartate => N-(L-Arginino)succinate. ATP + L-Citrulline + L-Aspartate <=> AMP + Diphosphate + N-(L-Arginino)succinate (R01954, EC 6.3.4.5). Catalysed by argininosuccinate synthase: EGX58_02015.
3. N-(L-Arginino)succinate => L-Arginine + Fumarate. N-(L-Arginino)succinate <=> Fumarate + L-Arginine (R01086, EC 4.3.2.1). Catalysed by argininosuccinate lyase: argH (EGX58_02020).

Ornithine-ammonia cycle (module M00978, partly present)
1. Ammonia => L-Glutamine. ATP + L-Glutamate + Ammonia <=> ADP + Orthophosphate + L-Glutamine (R00253, EC 6.3.1.2). Catalysed by glutamine synthetase: glnA (EGX58_00235).
2. L-Glutamine => Carbamoyl phosphate. 2 ATP + L-Glutamine + HCO3- + H2O <=> 2 ADP + Orthophosphate + L-Glutamate + Carbamoyl phosphate (R00575, EC 6.3.5.5). Catalysed by carbamoyl-phosphate synthase large subunit: EGX58_00765; carbamoyl-phosphate synthase small subunit: EGX58_00770.
3. Carbamoyl phosphate => L-Citrulline. Reaction R01398 (argF), as in step 1 of module M00844.
4. L-Citrulline => N-(L-Arginino)succinate. Reaction R01954 (EGX58_02015), as in step 2 of module M00844.
5. N-(L-Arginino)succinate => L-Arginine. Reaction R01086 (argH), as in step 3 of module M00844.
6. L-Arginine => CO2 + Ammonia. Reaction R13308. No gene is listed for this step.

Further reactions
L-Glutamate <=> Ammonia. L-Glutamate + NAD+ + H2O <=> 2-Oxoglutarate + Ammonia + NADH + H+ (R00243, EC 1.4.1.2). Catalysed by glutamate dehydrogenase: EGX58_02030.
Ammonia <=> Carbamoyl phosphate. ATP + Ammonia + HCO3- <=> ADP + Carbamoyl phosphate + H2O (R00150, EC 2.7.2.2). Catalysed by carbamate kinase: arcC (EGX58_05215).
L-Arginine <=> L-Citrulline. L-Arginine + H2O <=> L-Citrulline + Ammonia (R00552, EC 3.5.3.6). Catalysed by arginine deiminase: arcA (EGX58_05615).
L-Arginine <=> L-Citrulline. 2 L-Arginine + 3 Reduced flavodoxin + 4 Oxygen <=> 2 L-Citrulline + 2 Nitric oxide + 3 Oxidized flavodoxin + 4 H2O (R11711, EC 1.14.14.47). Catalysed by nitric-oxide synthase, bacterial: EGX58_08565.
L-Glutamine => Ammonia. L-Glutamine + H2O <=> L-Glutamate + Ammonia (R00256, EC 3.5.1.2, 6.3.5.5). Catalysed by carbamoyl-phosphate synthase large subunit: EGX58_00765; carbamoyl-phosphate synthase small subunit: EGX58_00770; phosphoribosylformylglycinamidine synthase subunit PurQ / glutaminase: purQ (EGX58_01350).
Urea => Ammonia + HCO3-. Urea + 2 H2O <=> HCO3- + 2 Ammonia (R13420, EC 3.5.1.5). Catalysed by urease subunit alpha: ureC (EGX58_05365); urease subunit beta: EGX58_05370; urease subunit gamma: EGX58_05375.

Modules complete in this genome
Arginine biosynthesis, ornithine => arginine (M00844)
